L-threonine degradation via oxydo-reductase pathway in Thermococcus camini

Class: Amino-acid degradation. Proteins placed by automatic annotation (unreviewed entries).

Sub-pathway: glycine from L-threonine
Step 1 of 2: L-threonine 3-dehydrogenase (EC 1.1.1.103). Genes: tdh (TIRI35C_0762, A0A7G2D7N6)
  L-threonine + NAD(+) = (2S)-2-amino-3-oxobutanoate + NADH + H(+) [RHEA:13161]
